A KEGG organism pathway
Organism: Xiphophorus hellerii (green swordtail) (Eukaryotes > Animals > Fishes > other Teleostei)
Projected from a reference pathway through KEGG orthologs, so not all of it need apply to this organism.

[Reaction sequence 1]
1. Phosphatidylethanolamine => Phosphatidyl-N-methylethanolamine. S-Adenosyl-L-methionine + Phosphatidylethanolamine <=> S-Adenosyl-L-homocysteine + Phosphatidyl-N-methylethanolamine (R02056, EC 2.1.1.17). Catalysed by phosphatidylethanolamine/phosphatidyl-N-methylethanolamine N-methyltransferase: pemt (116726783).
2. Phosphatidyl-N-methylethanolamine => Phosphatidyl-N-dimethylethanolamine. S-Adenosyl-L-methionine + Phosphatidyl-N-methylethanolamine <=> S-Adenosyl-L-homocysteine + Phosphatidyl-N-dimethylethanolamine (R03424, EC 2.1.1.71). Catalysed by phosphatidylethanolamine/phosphatidyl-N-methylethanolamine N-methyltransferase: pemt.
3. Phosphatidyl-N-dimethylethanolamine => Phosphatidylcholine. S-Adenosyl-L-methionine + Phosphatidyl-N-dimethylethanolamine <=> S-Adenosyl-L-homocysteine + Phosphatidylcholine (R01320, EC 2.1.1.71). Catalysed by phosphatidylethanolamine/phosphatidyl-N-methylethanolamine N-methyltransferase: pemt.

[Reaction sequence 2 (genes listed for only part of it)]
1. Choline => Choline phosphate. Reaction R01021. No gene is listed for this step.
2. Choline phosphate => CDP-choline. CTP + Choline phosphate <=> Diphosphate + CDP-choline (R01890, EC 2.7.7.15). Catalysed by choline-phosphate cytidylyltransferase: pcyt1b (116711646), pcyt1aa (116721855), 116727953.
3. CDP-choline => Phosphatidylcholine. CDP-choline + 1,2-Diacyl-sn-glycerol <=> CMP + Phosphatidylcholine (R01321, EC 2.7.8.2). Catalysed by diacylglycerol cholinephosphotransferase: chpt1 (116736478); choline/ethanolamine phosphotransferase: cept1b (116710691).

[Reaction sequence 3 (genes listed for only part of it)]
1. Ethanolamine => Ethanolamine phosphate. Reaction R01468. No gene is listed for this step.
2. Ethanolamine phosphate => CDP-ethanolamine. CTP + Ethanolamine phosphate <=> Diphosphate + CDP-ethanolamine (R02038, EC 2.7.7.14). Catalysed by ethanolamine-phosphate cytidylyltransferase: pcyt2 (116720758), 116736094.
3. CDP-ethanolamine => Phosphatidylethanolamine. CDP-ethanolamine + 1,2-Diacyl-sn-glycerol <=> CMP + Phosphatidylethanolamine (R02057, EC 2.7.8.1). Catalysed by ethanolaminephosphotransferase: selenoi (116734504); choline/ethanolamine phosphotransferase: cept1b.

[Further reactions]
  Phosphatidylserine => Phosphatidylethanolamine. Phosphatidylserine <=> Phosphatidylethanolamine + CO2 (R02055, EC 4.1.1.65). Catalysed by phosphatidylserine decarboxylase: pisd (116724118).
  Choline => Acetylcholine. Acetyl-CoA + Choline <=> CoA + Acetylcholine (R01023, EC 2.3.1.6). Catalysed by choline O-acetyltransferase: chata (116713855), chatb (116727462).
  Acetylcholine => Choline. Acetylcholine + H2O <=> Choline + Acetate (R01026, EC 3.1.1.7). Catalysed by acetylcholinesterase: ache (116732848), 116736359.
  Choline phosphate => Choline. Choline phosphate + H2O <=> Choline + Orthophosphate (R06871, EC 3.1.3.75). Catalysed by phosphoethanolamine/phosphocholine phosphatase: 116726738, phospho1 (116735289).
  Phosphatidylcholine => Phosphatidate. Phosphatidylcholine + H2O <=> Phosphatidate + Choline (R01310, EC 3.1.4.4). Catalysed by phospholipase D1/2: pld1a (116708652), 116712094, pld2 (116728474); phospholipase D3/4: pld3 (116707480), pld4 (116708490), pld7 (116714957).
  Phosphatidate => 1,2-Diacyl-sn-glycerol. Phosphatidate + H2O <=> 1,2-Diacyl-sn-glycerol + Orthophosphate (R02239, EC 3.1.3.4). Catalysed by phospholipid phosphatase: plpp2a (116708894), 116720660, 116721149, plpp1a (116724309), plpp2b (116725986), plpp3 (116726475), 116730302, ppap2d (116735376); phosphatidate phosphatase LPIN: 116710106, lpin2 (116711882), lpin1a (116718617), lpin2 (116721792), lpin1b (116734312); diacylglycerol diphosphate phosphatase / phosphatidate phosphatase: plpp4 (116713589), plpp5 (116730079).
  1,2-Diacyl-sn-glycerol => Phosphatidate. ATP + 1,2-Diacyl-sn-glycerol <=> ADP + Phosphatidate (R02240, EC 2.7.1.107). Catalysed by diacylglycerol kinase (ATP): dgkab (116710207), dgkq (116714587), dgkaa (116715044), dgkb (116717538), dgke (116719611), dgkg (116722507), dgkh (116722742), dgkzb (116731477), 116732696, dgki (116737004), dgkd (116737635).
  Phosphatidylcholine => 1-Acyl-sn-glycero-3-phosphocholine. Phosphatidylcholine + H2O <=> 1-Acyl-sn-glycero-3-phosphocholine + Fatty acid (R01315, EC 3.1.1.4). Catalysed by secretory phospholipase A2: proca1 (116708204), pla2g12b (116712515), 116719467, pla2g12a (116720477), pla2g3 (116724116), 116724811, 116729816, 116730275, 116730276, pla2g10 (116734843); phospholipase B1, membrane-associated: 116708506, 116733719, 116733821; cytosolic phospholipase A2: pla2g4ab (116726166), pla2g4c (116735519); calcium-independent phospholipase A2: pla2g6 (116720289); HRAS-like suppressor 3: 116709479, 116714792, plaat1l (116715608), 116730392.
  1-Acyl-sn-glycero-3-phosphocholine => Phosphatidylcholine. Acyl-CoA + 1-Acyl-sn-glycero-3-phosphocholine <=> CoA + Phosphatidylcholine (R01318, EC 2.3.1.23). Catalysed by lysophosphatidylcholine acyltransferase / lyso-PAF acetyltransferase: lpcat1 (116731786); lysophospholipid acyltransferase: lpcat4 (116732724); lysophospholipid acyltransferase 5: lpcat3 (116717590).
  Phosphatidylcholine => 2-Acyl-sn-glycero-3-phosphocholine. Phosphatidylcholine + H2O <=> 2-Acyl-sn-glycero-3-phosphocholine + Fatty acid (R01316, EC 3.1.1.32). Catalysed by HRAS-like suppressor 3: 116709479, 116714792, plaat1l, 116730392.
  Phosphatidylcholine => 1-Acyl-sn-glycero-3-phosphocholine. Phosphatidylcholine + Sterol <=> 1-Acyl-sn-glycero-3-phosphocholine + Steryl ester (R02114, EC 2.3.1.43). Catalysed by lecithin-cholesterol acyltransferase: lcat (116729819).
  1-Acyl-sn-glycero-3-phosphocholine => sn-Glycero-3-phosphocholine. 1-Acyl-sn-glycero-3-phosphocholine + H2O <=> sn-Glycero-3-phosphocholine + Fatty acid (R02746, EC 3.1.1.5). Catalysed by lysophospholipase I: lypla1 (116711995); lysophospholipase III: pla2g15 (116734704); phospholipase B1, membrane-associated: 116708506, 116733719, 116733821; lysophospholipid hydrolase: pnpla6 (116719767), pnpla7a (116724788), pnpla7b (116730310).
  sn-Glycero-3-phosphocholine => sn-Glycerol 3-phosphate + Choline. sn-Glycero-3-phosphocholine + H2O <=> Choline + sn-Glycerol 3-phosphate (R01030, EC 3.1.4.2). Catalysed by glycerophosphocholine phosphodiesterase GPCPD1: gpcpd1 (116733987); glycerophosphocholine phosphodiesterase: gdpd5b (116707643).
  Glycerone phosphate => Acylglycerone phosphate. Acyl-CoA + Glycerone phosphate <=> CoA + Acylglycerone phosphate (R01013, EC 2.3.1.42). Catalysed by glyceronephosphate O-acyltransferase: gnpat2 (116734314), gnpat (116734661).
  1-Acyl-sn-glycerol 3-phosphate => Phosphatidate. Phosphatidate + CoA <=> 1-Acyl-sn-glycerol 3-phosphate + Acyl-CoA (R02241, EC 2.3.1.51). Catalysed by lysophosphatidate acyltransferase: agpat2 (116724862); lysocardiolipin and lysophospholipid acyltransferase: lclat1 (116708549); lysophospholipid acyltransferase 1/2: mboat2a (116709178), 116709181, mboat1 (116717108), mboat2b (116734211); lysophosphatidic acid acyltransferase / lysophosphatidylinositol acyltransferase: agpat4 (116713099), agpat3 (116723146); lysophosphatidiate acyltransferase: agpat5 (116713216).
  sn-Glycerol 3-phosphate <=> Glycerone phosphate. sn-Glycerol 3-phosphate + FAD <=> Glycerone phosphate + FADH2 (R00848, EC 1.1.5.3). Catalysed by glycerol-3-phosphate dehydrogenase: gpd2 (116716051).
  sn-Glycerol 3-phosphate => 1-Acyl-sn-glycerol 3-phosphate. sn-Glycerol 3-phosphate + Acyl-CoA <=> 1-Acyl-sn-glycerol 3-phosphate + CoA (R00851, EC 2.3.1.15). Catalysed by glycerol-3-phosphate O-acyltransferase 1/2: gpam (116727174), gpat2 (116729513); glycerol-3-phosphate O-acyltransferase 3/4: 116724167, gpat3 (116725079), agpat9l (116729726), gpat4 (116729754).
  CDP-glycerol => sn-Glycerol 3-phosphate. CDP-glycerol + H2O <=> CMP + sn-Glycerol 3-phosphate (R00855, EC 3.6.1.16). Catalysed by manganese-dependent ADP-ribose/CDP-alcohol diphosphatase: adprm (116726664).
  Phosphatidylcholine => Phosphatidylserine. Phosphatidylcholine + L-Serine <=> Phosphatidylserine + Choline (R07377). Catalysed by phosphatidylserine synthase 1: ptdss1a (116717489), ptdss1b (116731453).
  Phosphatidylserine => 2-Acyl-sn-glycero-3-phosphoserine. Phosphatidylserine + H2O <=> 2-Acyl-sn-glycero-3-phosphoserine + Fatty acid (R04034, EC 3.1.1.111, 3.1.1.32). Catalysed by phosphatidylserine sn-1 acylhydrolase: pla1a (116723047); HRAS-like suppressor 3: 116709479, 116714792, plaat1l, 116730392.
  2-Acyl-sn-glycero-3-phosphocholine => sn-Glycero-3-phosphocholine. 2-Acyl-sn-glycero-3-phosphocholine + H2O <=> sn-Glycero-3-phosphocholine + Fatty acid (R02747, EC 3.1.1.5). Catalysed by lysophospholipase II: lypla2 (116730590); phospholipase B1, membrane-associated: 116708506, 116733719, 116733821; lysophospholipid hydrolase: pnpla6, pnpla7a, pnpla7b.
  Phosphatidylethanolamine => Phosphatidate. Phosphatidylethanolamine + H2O <=> Ethanolamine + Phosphatidate (R02051, EC 3.1.4.4). Catalysed by phospholipase D1/2: pld1a, 116712094, pld2; phospholipase D3/4: pld3, pld4, pld7.
  Phosphatidylethanolamine => Ethanolamine phosphate + 1,2-Diacyl-sn-glycerol. Phosphatidylethanolamine + H2O <=> 1,2-Diacyl-sn-glycerol + Ethanolamine phosphate (R02052, EC 3.1.4.62). Catalysed by sphingomyelin synthase / ceramide phosphoethanolamine synthase / phosphatidylethanolamine phospholipase C: sgms1a (116713534), sgms2a (116719917), 116732603; ceramide phosphoethanolamine synthase / phosphatidylethanolamine phospholipase C: samd8b (116727521), 116736990.
  Ethanolamine phosphate => Acetaldehyde. Ethanolamine phosphate + H2O <=> Acetaldehyde + Ammonia + Orthophosphate (R00748, EC 4.2.3.2). Catalysed by ethanolamine-phosphate phospho-lyase: etnppl (116732907).
  Ethanolamine phosphate => N-Methylethanolamine phosphate. S-Adenosyl-L-methionine + Ethanolamine phosphate <=> S-Adenosyl-L-homocysteine + N-Methylethanolamine phosphate (R02037, EC 2.1.1.103). Catalysed by phosphoethanolamine N-methyltransferase: pmt (116713898).
  N-Methylethanolamine phosphate => Phosphodimethylethanolamine. S-Adenosyl-L-methionine + N-Methylethanolamine phosphate <=> S-Adenosyl-L-homocysteine + Phosphodimethylethanolamine (R06868, EC 2.1.1.103). Catalysed by phosphoethanolamine N-methyltransferase: pmt.
  Phosphodimethylethanolamine => Choline phosphate. S-Adenosyl-L-methionine + Phosphodimethylethanolamine <=> S-Adenosyl-L-homocysteine + Choline phosphate (R06869, EC 2.1.1.103). Catalysed by phosphoethanolamine N-methyltransferase: pmt.
  Ethanolamine phosphate => Ethanolamine. Ethanolamine phosphate + H2O <=> Ethanolamine + Orthophosphate (R06870, EC 3.1.3.75). Catalysed by phosphoethanolamine/phosphocholine phosphatase: 116726738, phospho1.
  Phosphatidylethanolamine => 1-Acyl-sn-glycero-3-phosphoethanolamine. Phosphatidylethanolamine + H2O <=> 1-Acyl-sn-glycero-3-phosphoethanolamine + Fatty acid (R02053, EC 3.1.1.4). Catalysed by secretory phospholipase A2: proca1, pla2g12b, 116719467, pla2g12a, pla2g3, 116724811, 116729816, 116730275, 116730276, pla2g10; phospholipase B1, membrane-associated: 116708506, 116733719, 116733821; cytosolic phospholipase A2: pla2g4ab, pla2g4c; calcium-independent phospholipase A2: pla2g6; HRAS-like suppressor 3: 116709479, 116714792, plaat1l, 116730392.
  1-Acyl-sn-glycero-3-phosphoethanolamine => sn-Glycero-3-phosphoethanolamine. 1-Acyl-sn-glycero-3-phosphoethanolamine + H2O <=> Fatty acid + sn-Glycero-3-phosphoethanolamine (R03416, EC 3.1.1.5). Catalysed by lysophospholipase I: lypla1; phospholipase B1, membrane-associated: 116708506, 116733719, 116733821; lysophospholipid hydrolase: pnpla6, pnpla7a, pnpla7b.
  sn-Glycero-3-phosphoethanolamine => Ethanolamine + sn-Glycerol 3-phosphate. sn-Glycero-3-phosphoethanolamine + H2O <=> Ethanolamine + sn-Glycerol 3-phosphate (R01470, EC 3.1.4.2). Catalysed by glycerophosphocholine phosphodiesterase GPCPD1: gpcpd1; glycerophosphocholine phosphodiesterase: gdpd5b.
  1-Acyl-sn-glycero-3-phosphoethanolamine => Phosphatidylethanolamine. Phosphatidylethanolamine + CoA <=> 1-Acyl-sn-glycero-3-phosphoethanolamine + Acyl-CoA (R04480, EC 2.3.1.23). Catalysed by lysophospholipid acyltransferase: lpcat4; lysophospholipid acyltransferase 5: lpcat3; lysophospholipid acyltransferase 1/2: mboat2a, 116709181, mboat1, mboat2b.
  Phosphatidylethanolamine => 2-Acyl-sn-glycero-3-phosphoethanolamine. Phosphatidylethanolamine + H2O <=> 2-Acyl-sn-glycero-3-phosphoethanolamine + Fatty acid (R02054, EC 3.1.1.32). Catalysed by HRAS-like suppressor 3: 116709479, 116714792, plaat1l, 116730392.
  2-Acyl-sn-glycero-3-phosphoethanolamine => sn-Glycero-3-phosphoethanolamine. 2-Acyl-sn-glycero-3-phosphoethanolamine + H2O <=> Fatty acid + sn-Glycero-3-phosphoethanolamine (R03417, EC 3.1.1.5). Catalysed by lysophospholipase II: lypla2; phospholipase B1, membrane-associated: 116708506, 116733719, 116733821; lysophospholipid hydrolase: pnpla6, pnpla7a, pnpla7b.
  Phosphatidylethanolamine => Phosphatidylserine. Phosphatidylethanolamine + L-Serine <=> Phosphatidylserine + Ethanolamine (R07376, EC 2.7.8.29). Catalysed by phosphatidylserine synthase 2: ptdss2 (116737569).
  CDP-diacylglycerol => Phosphatidylglycerophosphate. CDP-diacylglycerol + sn-Glycerol 3-phosphate <=> CMP + Phosphatidylglycerophosphate (R01801, EC 2.7.8.5). Catalysed by CDP-diacylglycerol---glycerol-3-phosphate 3-phosphatidyltransferase: pgs1 (116726627).
  Monolysocardiolipin => Cardiolipin. Acyl-CoA + Monolysocardiolipin <=> CoA + Cardiolipin (R09037, EC 2.3.1.-). Catalysed by monolysocardiolipin acyltransferase: tafazzin (116722397); lysocardiolipin and lysophospholipid acyltransferase: lclat1.
  CDP-diacylglycerol => 1-Phosphatidyl-D-myo-inositol. CDP-diacylglycerol + myo-Inositol <=> CMP + 1-Phosphatidyl-D-myo-inositol (R01802, EC 2.7.8.11). Catalysed by CDP-diacylglycerol--inositol 3-phosphatidyltransferase: cdipt (116734963).
  1-Acylglycerophosphoinositol => 1-Phosphatidyl-D-myo-inositol. Acyl-CoA + 1-Acylglycerophosphoinositol <=> CoA + 1-Phosphatidyl-D-myo-inositol (R09034, EC 2.3.1.-). Catalysed by lysocardiolipin and lysophospholipid acyltransferase: lclat1; lysophospholipid acyltransferase 7: mboat7 (116717402); lysophosphatidic acid acyltransferase / lysophosphatidylinositol acyltransferase: agpat4, agpat3.
  1-Acyl-sn-glycero-3-phosphoserine => Phosphatidylserine. Acyl-CoA + 1-Acyl-sn-glycero-3-phosphoserine <=> CoA + Phosphatidylserine (R09035, EC 2.3.1.-). Catalysed by lysophospholipid acyltransferase: lpcat4; lysophospholipid acyltransferase 5: lpcat3; lysophospholipid acyltransferase 1/2: mboat2a, 116709181, mboat1, mboat2b.
  1-Acyl-sn-glycero-3-phosphoglycerol => Phosphatidylglycerol. Acyl-CoA + 1-Acyl-sn-glycero-3-phosphoglycerol <=> CoA + Phosphatidylglycerol (R09036, EC 2.3.1.-). Catalysed by lysophosphatidylcholine acyltransferase / lyso-PAF acetyltransferase: lpcat1; lysophospholipid acyltransferase: lpcat4; lysocardiolipin and lysophospholipid acyltransferase: lclat1; lysophosphatidylglycerol acyltransferase 1: lpgat1 (116734163).

Name of this pathway: Glycerophospholipid metabolism - Xiphophorus hellerii (green swordtail)
KEGG pathway xhe00564
Class: Metabolism > Lipid metabolism

[Modules complete in this genome]
  Phosphatidylcholine (PC) biosynthesis, choline => PC (M00090)
  Phosphatidylcholine (PC) biosynthesis, PE => PC (M00091)
  Phosphatidylethanolamine (PE) biosynthesis, ethanolamine => PE (M00092)
